Organism: Capsicum annuum
Source: MapMan bin assignment (PLAZA 5.0)

Genes assigned to this bin (20):
CAN.G1415.14, CAN.G1726.2, CAN.G201.18, CAN.G242.5, CAN.G303.66, CAN.G438.130, CAN.G567.72, CAN.G574.11, CAN.G574.13, CAN.G574.14, CAN.G574.6, CAN.G574.9, CAN.G65.135, CAN.G656.29, CAN.G656.30, CAN.G674.1, CAN.G689.17, CAN.G689.19, CAN.G845.37, CAN.G866.41

MapMan bin: Solute transport > channels > anion channel (QUAC/ALMT)
Identifier: 24.3.11
Parent bin: Solute transport > channels
